Pathway: Homologous recombination - Alteromonas mediterranea U8
KEGG pathway amao03440
Organism: Alteromonas mediterranea U8 (Prokaryotes > Bacteria > other Gammaproteobacteria > Alteromonas)
The steps and any description are KEGG's general ones. This genome's genes are matched to them by orthology.
Class: Genetic Information Processing > Replication and repair

[Genes]
  I634_03975: single-stranded-DNA-specific exonuclease RecJ [K07462; EC 3.1.-.-]
  I634_01180: single-strand binding protein [K03111]
  I634_00015: recombinational DNA repair ATPase [K03629]
  I634_03985: DNA repair protein RecO [K03584]
  I634_12615: recombination protein RecR [K06187]
  I634_04750: recombinase A [K03553]
  I634_00070: DNA polymerase I [K02335; EC 2.7.7.7]
  I634_06600: Holliday junction DNA helicase motor protein [K03550]
  ruvB (I634_06605): Holliday junction DNA helicase RuvB [K03551; EC 5.6.2.4]
  I634_06595: holliday junction resolvase [K01159; EC 3.1.21.10]
  I634_00690: ATP-dependent DNA helicase RecG [K03655; EC 5.6.2.4]
  I634_11475: exodeoxyribonuclease V subunit beta [K03582; EC 3.1.11.5]
  I634_11480: exodeoxyribonuclease V subunit gamma [K03583; EC 3.1.11.5]
  I634_11470: exodeoxyribonuclease V subunit alpha [K03581; EC 3.1.11.5]
  I634_05050: DNA polymerase III subunit alpha [K02337; EC 2.7.7.7]
  I634_00010: DNA polymerase III subunit beta [K02338; EC 2.7.7.7]
  I634_09030: DNA polymerase III subunit delta [K02340; EC 2.7.7.7]
  I634_08415: DNA polymerase III subunit delta [K02341; EC 2.7.7.7]
  I634_08240: DNA polymerase III subunit epsilon [K02342; EC 2.7.7.7]
  I634_16755: DNA polymerase [K02342; EC 2.7.7.7]
  I634_15510: DNA polymerase III subunit chi [K02339; EC 2.7.7.7]
  I634_17405: primosome assembly protein PriA [K04066; EC 5.6.2.4]
  I634_19320: flavodoxin [K02317]
  I634_18500: DNA polymerase III subunit epsilon
